A KEGG organism pathway
Organism: Pseudomonas hormoni (Prokaryotes > Bacteria > other Gammaproteobacteria > Pseudomonas)
Projected from a reference pathway through KEGG orthologs, so not all of it need apply to this organism.
Only part of this genome's gene assignments is listed here.

## Genes
  sbcB (KJF94_20395): exodeoxyribonuclease I [K01141; EC 3.1.11.1]
  ligA (KJF94_06045): NAD-dependent DNA ligase LigA [K01972; EC 6.5.1.2]
  ligB (KJF94_24485): NAD-dependent DNA ligase LigB [K01972; EC 6.5.1.2]
  dnaE (KJF94_02635): DNA polymerase III subunit alpha [K02337; EC 2.7.7.7]
  dnaN (KJF94_26575): DNA polymerase III subunit beta [K02338; EC 2.7.7.7]
  KJF94_21115: DNA polymerase III subunit chi [K02339; EC 2.7.7.7]
  KJF94_22945: DNA polymerase III subunit delta [K02340; EC 2.7.7.7]
  KJF94_18250: DNA polymerase III subunit delta' [K02341; EC 2.7.7.7]
  dnaQ (KJF94_12350): DNA polymerase III subunit epsilon [K02342; EC 2.7.7.7]
  KJF94_22770: 3'-5' exonuclease [K02342; EC 2.7.7.7]
  KJF94_24115: 3'-5' exonuclease [K02342; EC 2.7.7.7]
  dnaX (KJF94_06075): DNA polymerase III subunit gamma/tau [K02343; EC 2.7.7.7]
  ssb (KJF94_07055): single-stranded DNA-binding protein [K03111]
  KJF94_23400: single-stranded DNA-binding protein [K03111]
  mutS (KJF94_02725): DNA mismatch repair protein MutS [K03555]
  mutL (KJF94_29240): DNA mismatch repair endonuclease MutL [K03572]
  KJF94_02020: exodeoxyribonuclease VII large subunit [K03601; EC 3.1.11.6]
  KJF94_23160: exodeoxyribonuclease VII small subunit [K03602; EC 3.1.11.6]
  uvrD (KJF94_26285): DNA helicase II [K03657; EC 5.6.2.4]
  recJ (KJF94_02235): single-stranded-DNA-specific exonuclease RecJ [K07462; EC 3.1.-.-]

Name of this pathway: Mismatch repair - Pseudomonas hormoni
KEGG pathway phom03430
Class: Genetic Information Processing > Replication and repair
